A KEGG organism pathway
Organism: Bombilactobacillus thymidiniphilus (Prokaryotes > Bacteria > Bacilli > Bombilactobacillus)
Projected from a reference pathway through KEGG orthologs, so not all of it need apply to this organism.

Reaction sequence 1 (genes listed for only part of it):
(1) UDP => dUDP. dUDP + Thioredoxin disulfide + H2O <=> Thioredoxin + UDP (R02018, EC 1.17.4.1). Catalysed by ribonucleoside-diphosphate reductase alpha chain: nrdE (MOO47_03055); ribonucleoside-diphosphate reductase beta chain: nrdF (MOO47_03060).
(2) dUDP <=> dUTP. Reaction R02331. No gene is listed for this step.
(3) dUTP => dUMP. dUTP + H2O <=> dUMP + Diphosphate (R02100, EC 3.6.1.23). Catalysed by dUTP diphosphatase: MOO47_01820.
(4) dUMP => dTMP. dUMP + 5,10-Methylenetetrahydrofolate <=> Dihydrofolate + dTMP (R02101, EC 2.1.1.45). Catalysed by thymidylate synthase: MOO47_00485.
(5) dTMP => dTDP. ATP + dTMP <=> ADP + dTDP (R02094, EC 2.7.4.9). Catalysed by dTMP kinase: tmk (MOO47_01710).
(6) dTDP <=> dTTP. Reaction R02093. No gene is listed for this step.

Reaction sequence 2 (genes listed for only part of it):
(1) UMP <=> UDP. ATP + UMP <=> ADP + UDP (R00158, EC 2.7.4.22). Catalysed by uridylate kinase: pyrH (MOO47_06870).
(2) UDP <=> UTP. Reaction R00156. No gene is listed for this step.
(3) UTP => CTP. ATP + UTP + Ammonia <=> ADP + Orthophosphate + CTP (R00571, EC 6.3.4.2). Catalysed by CTP synthase: MOO47_02325. Alternatively: ATP + UTP + L-Glutamine + H2O <=> ADP + Orthophosphate + CTP + L-Glutamate (R00573, EC 6.3.4.2). Catalysed by CTP synthase: MOO47_02325.
(4) CTP <=> CDP. Reaction R00570. No gene is listed for this step.

Further reactions:
  L-Glutamine => Carbamoyl phosphate. 2 ATP + L-Glutamine + HCO3- + H2O <=> 2 ADP + Orthophosphate + L-Glutamate + Carbamoyl phosphate (R00575, EC 6.3.5.5). Catalysed by carbamoyl-phosphate synthase small subunit: MOO47_07375.
  Uracil => UMP. UMP + Diphosphate <=> Uracil + 5-Phospho-alpha-D-ribose 1-diphosphate (R00966, EC 2.4.2.9). Catalysed by uracil phosphoribosyltransferase: upp (MOO47_01195); pyrimidine operon attenuation protein / uracil phosphoribosyltransferase: pyrR (MOO47_07370).
  Uridine => UMP. ATP + Uridine <=> ADP + UMP (R00964, EC 2.7.1.48). Catalysed by uridine kinase: udk (MOO47_06290).
  Uridine => UMP. UTP + Uridine <=> UDP + UMP (R00967). Catalysed by uridine kinase: udk.
  Uridine => UMP. GTP + Uridine <=> GDP + UMP (R00968, EC 2.7.1.48). Catalysed by uridine kinase: udk.
  Uridine => UMP. ITP + Uridine <=> IDP + UMP (R00970). Catalysed by uridine kinase: udk.
  Uridine => UMP. dGTP + Uridine <=> dGDP + UMP (R01880). Catalysed by uridine kinase: udk.
  Uridine => UMP. dTTP + Uridine <=> dTDP + UMP (R02097). Catalysed by uridine kinase: udk.
  Uridine => UMP. dCTP + Uridine <=> dCDP + UMP (R02327). Catalysed by uridine kinase: udk.
  Uridine => UMP. dUTP + Uridine <=> dUDP + UMP (R02332). Catalysed by uridine kinase: udk.
  dUMP => dUDP. ATP + dUMP <=> ADP + dUDP (R02098, EC 2.7.4.9). Catalysed by dTMP kinase: tmk.
  Deoxyuridine => dUMP. ATP + Deoxyuridine <=> ADP + dUMP (R02099, EC 2.7.1.21). Catalysed by thymidine kinase: MOO47_01215.
  Thymidine => dTMP. ATP + Thymidine <=> ADP + dTMP (R01567, EC 2.7.1.21). Catalysed by thymidine kinase: MOO47_01215.
  Cytidine => CMP. ATP + Cytidine <=> ADP + CMP (R00513, EC 2.7.1.48). Catalysed by uridine kinase: udk.
  Cytidine => CMP. UTP + Cytidine <=> UDP + CMP (R00516). Catalysed by uridine kinase: udk.
  CMP <=> CDP. ATP + CMP <=> ADP + CDP (R00512, EC 2.7.4.25). Catalysed by CMP/dCMP kinase: cmk (MOO47_00520).
  CDP => dCDP. dCDP + Thioredoxin disulfide + H2O <=> Thioredoxin + CDP (R02024, EC 1.17.4.1). Catalysed by ribonucleoside-diphosphate reductase alpha chain: nrdE; ribonucleoside-diphosphate reductase beta chain: nrdF.
  dCMP <=> dCDP. ATP + dCMP <=> ADP + dCDP (R01665, EC 2.7.4.25). Catalysed by CMP/dCMP kinase: cmk.
  Deoxycytidine => Deoxyuridine. Deoxycytidine + H2O <=> Deoxyuridine + Ammonia (R02485, EC 3.5.4.5). Catalysed by cytidine deaminase: MOO47_07175.
  Cytidine => CMP. GTP + Cytidine <=> GDP + CMP (R00517, EC 2.7.1.48). Catalysed by uridine kinase: udk.
  Cytidine => CMP. dATP + Cytidine <=> dADP + CMP (R01548). Catalysed by uridine kinase: udk.
  Cytidine => Uridine. Cytidine + H2O <=> Uridine + Ammonia (R01878, EC 3.5.4.5). Catalysed by cytidine deaminase: MOO47_07175.
  Cytidine => CMP. dGTP + Cytidine <=> dGDP + CMP (R02091). Catalysed by uridine kinase: udk.
  Cytidine => CMP. dCTP + Cytidine <=> dCDP + CMP (R02371). Catalysed by uridine kinase: udk.
  Cytidine => CMP. dUTP + Cytidine <=> dUDP + CMP (R02372). Catalysed by uridine kinase: udk.
  2',3'-Cyclic UMP => 3'-UMP. 2',3'-Cyclic UMP + H2O <=> 3'-UMP (R03538, EC 3.1.4.16). Catalysed by 2',3'-cyclic-nucleotide 2'-phosphodiesterase: MOO47_01590.
  2',3'-Cyclic CMP => 3'-CMP. 2',3'-Cyclic CMP + H2O <=> 3'-CMP (R03929, EC 3.1.4.16). Catalysed by 2',3'-cyclic-nucleotide 2'-phosphodiesterase: MOO47_01590.

Compounds on the reference map, across all species:
UDP; DNA; RNA; CMP; CTP; L-Glutamine; UTP; Urea; beta-Alanine; UMP; Uracil; CDP; 5-Phospho-alpha-D-ribose 1-diphosphate; Carbamoyl phosphate; Thymine; Thymidine; 3-Oxopropanoate; dCMP; Orotate; Uridine; (S)-Dihydroorotate; dTDP; dTMP; dUMP; Cytosine; Malonate; 5,6-Dihydrouracil; N-Carbamoyl-L-aspartate; dCTP; dTTP; dUTP; Cytidine; Deoxyuridine; 2-Deoxy-D-ribose 1-phosphate; dCDP; Barbiturate; Deoxycytidine; 3',5'-Cyclic CMP; 3-Hydroxypropanoate; Orotidine 5'-phosphate; Pseudouridine 5'-phosphate; (R)-3-Amino-2-methylpropanoate; dUDP; 3'-UMP; Carbamate; Pseudouridine; Methylmalonate; 2',3'-Cyclic CMP; 2',3'-Cyclic UMP; 5-Methylcytosine; 3-Ureidopropionate; 5-Hydroxymethyldeoxycytidylate; 5-Methylbarbiturate; 3'-CMP; P1,P4-Bis(5'-uridyl) tetraphosphate; 2'-Deoxy-5-hydroxymethylcytidine-5'-diphosphate; 2'-Deoxy-5-hydroxymethylcytidine-5'-triphosphate; 3-Oxo-3-ureidopropanoate; (Z)-3-Ureidoacrylate peracid; (Z)-3-Peroxyaminoacrylate; Aminoacrylate; Ureidoacrylate; 3-Oxo-3-ureidoisobutyrate; (R)-5,6-Dihydrothymine; (R)-3-Ureidoisobutyrate; 3',5'-Cyclic UMP

Name of this pathway: Pyrimidine metabolism - Bombilactobacillus thymidiniphilus
KEGG pathway bog00240
Class: Metabolism > Nucleotide metabolism

Related pathways:
  Pentose phosphate pathway; Arginine biosynthesis; Alanine, aspartate and glutamate metabolism; Valine, leucine and isoleucine degradation
